4-aminobenzoate biosynthesis

Organism: Camellia sinensis
Source: TeaCyc enzyme list, placed on PMN pathways by enzyme name (computationally predicted pathway/genome database)

Reactions in order:
1. chorismate + L-glutamine => 4-amino-4-deoxychorismate + L-glutamate (EC 2.6.1.85; PABASYN-RXN)
   enzyme: 4-amino-4-deoxychorismate synthase, encoded by CSS0002233, CSS0028648
2. 4-amino-4-deoxychorismate => H+ + 4-aminobenzoate + pyruvate (EC 4.1.3.38; ADCLY-RXN)
   enzyme: aminodeoxychorismate lyase, encoded by CSS0029092, CSS0013296, CSS0014291

Genes (5): CSS0002233, CSS0028648, CSS0029092, CSS0013296, CSS0014291

Identifier: PWY-6543
Synonyms: pABA biosynthesis I; plastidial PABA biosynthesis; PABA biosynthesis in plastids; p-aminobenzoate biosynthesis I
Pathway class: 4-Aminobenzoate Biosynthesis
Linked pathways: 4-aminobenzoate -> tetrahydrofolate biosynthesis I
Evidence in the reference record: experimental

Summary (from the reference record of this pathway):
4-Aminobenzoate is an important metabolic intermediate, leading to the biosynthesis of various products such as folates, ubiquinone (in eukaryotes), and various bacterial antibiotics (e.g.. candicidin). 4-Aminobenzoate is produced from chorismate in two steps. In the first step EC 2.6.1.85, aminodeoxychorismate synthase, synthesizes 4-amino-4-deoxychorismate from chorismate and L-glutamine. The enzyme is composed from two subunit, PabA and PabB (in some organisms they are fused together into a bifunctional protein). PabA functions as a glutaminase, but only when in complex with PabB. PabB is an aminodeoxychorismate synthase that utilizes chorismate, and the nacent ammonia derived from glutamine hydrolysis by PabA, as substrates. In the absence of PabA, PabB can utilize added ammonia (at a reduced rate) to aminate chorismate and produce 4-amino-4-deoxychorismate [PMID 1637823, 2251281]. In the second step EC 4.1.3.38, aminodeoxychorismate lyase (PabC), forms the final product. The reaction involves the elimination of pyruvate from 4-amino-4-deoxychorismate with concomitant aromatization of the cyclohexadiene ring. The enzyme is classified as an α,β-lyase of the fold-type IV family, and requires pyridoxal 5'-phosphate for activity [PMID 11011151].
